Pathway: Cyanoamino acid metabolism - Mycolicibacterium phocaicum
KEGG pathway mphu00460
Organism: Mycolicibacterium phocaicum (Prokaryotes > Bacteria > Actinomycetota > Mycolicibacterium)
The steps and any description are KEGG's general ones. This genome's genes are matched to them by orthology.
Class: Metabolism > Metabolism of other amino acids

## Reactions
- Formamide => Ammonia. Formamide + H2O <=> Formate + Ammonia (R00524, EC 3.5.1.49). Catalysed by formamidase: MPHO_14050.
- alpha-Aminopropiononitrile => Alanine. alpha-Aminopropiononitrile + 2 H2O <=> Alanine + Ammonia (R03542, EC 3.5.5.1). Catalysed by nitrilase: MPHO_37800.
- gamma-Amino-gamma-cyanobutanoate => Glutamate. gamma-Amino-gamma-cyanobutanoate + 2 H2O <=> Glutamate + Ammonia (R01887, EC 3.5.5.1). Catalysed by nitrilase: MPHO_37800.
- L-Asparagine => L-Aspartate. L-Asparagine + H2O <=> L-Aspartate + Ammonia (R00485, EC 3.5.1.1). Catalysed by L-asparaginase: ansA_2 (MPHO_55820), ansA_1 (MPHO_08710).
- Dhurrin => (S)-4-Hydroxymandelonitrile. Dhurrin + H2O <=> (S)-4-Hydroxymandelonitrile + beta-D-Glucose (R10035, EC 3.2.1.21). Catalysed by beta-glucosidase: MPHO_16900.
- Glycine <=> L-Serine. 5,10-Methylenetetrahydrofolate + Glycine + H2O <=> Tetrahydrofolate + L-Serine (R00945, EC 2.1.2.1). Catalysed by glycine hydroxymethyltransferase: glyA (MPHO_26080).
- Prunasin => Mandelonitrile. Prunasin + H2O <=> Mandelonitrile + D-Glucose (R02558, EC 3.2.1.21). Catalysed by beta-glucosidase: MPHO_16900.
- Amygdalin => Prunasin. Prunasin + D-Glucose <=> Amygdalin + H2O (R02985, EC 3.2.1.21). Catalysed by beta-glucosidase: MPHO_16900.
- Lotaustralin => (2R)-2-Hydroxy-2-methylbutanenitrile. Lotaustralin + H2O <=> (2R)-2-Hydroxy-2-methylbutanenitrile + beta-D-Glucose (R10039, EC 3.2.1.21). Catalysed by beta-glucosidase: MPHO_16900.
- Linamarin => Acetone cyanohydrin. Linamarin + H2O <=> Acetone cyanohydrin + beta-D-Glucose (R10040, EC 3.2.1.21). Catalysed by beta-glucosidase: MPHO_16900.
